A KEGG organism pathway
Organism: Saxibacter everestensis (Prokaryotes > Bacteria > Actinomycetota > Saxibacter)
Derived from the reference map by orthology, which does not show that the pathway is active here.

[Reactions]
- L-Tyrosine <=> 3-(4-Hydroxyphenyl)pyruvate. L-Tyrosine + 2-Oxoglutarate <=> 3-(4-Hydroxyphenyl)pyruvate + L-Glutamate (R00734, EC 2.6.1.9). Catalysed by histidinol-phosphate aminotransferase: LWF01_05065, LWF01_13610, hisC (LWF01_13725).
- 2-Hydroxy-5-carboxymethylmuconate semialdehyde <=> 5-Carboxymethyl-2-hydroxymuconate. 2-Hydroxy-5-carboxymethylmuconate semialdehyde + NAD+ + H2O <=> 5-Carboxymethyl-2-hydroxymuconate + NADH + H+ (R04418, EC 1.2.1.60). Catalysed by 5-carboxymethyl-2-hydroxymuconic-semialdehyde dehydrogenase: hpaE (LWF01_17835).
- Tyramine => 4-Hydroxyphenylacetaldehyde. Tyramine + H2O + Oxygen <=> 4-Hydroxyphenylacetaldehyde + Ammonia + Hydrogen peroxide (R02382, EC 1.4.3.21, 1.4.3.4). Catalysed by monoamine oxidase: LWF01_15740; primary-amine oxidase: LWF01_13100, LWF01_17465.
- Maleylpyruvate <=> 3-Fumarylpyruvate (R03868, EC 5.2.1.4). Catalysed by maleylpyruvate isomerase: LWF01_09210.
- 4-Hydroxyphenylacetate => 3,4-Dihydroxyphenylacetate. 4-Hydroxyphenylacetate + Oxygen + NADH + H+ <=> 3,4-Dihydroxyphenylacetate + NAD+ + H2O (R02698, EC 1.14.14.9). Catalysed by 4-hydroxyphenylacetate 3-monooxygenase: LWF01_16600, hpaB (LWF01_17785).
- 2,4-Dihydroxyhept-2-enedioate => Succinate semialdehyde. Succinate semialdehyde + Pyruvate <=> 2,4-Dihydroxyhept-2-enedioate (R01647, EC 4.1.2.52). Catalysed by 4-hydroxy-2-oxoheptanedioate aldolase: LWF01_15910.
- Succinate semialdehyde => Succinate. Succinate semialdehyde + NAD+ + H2O <=> Succinate + NADH + H+ (R00713, EC 1.2.1.16). Catalysed by succinate-semialdehyde dehydrogenase / glutarate-semialdehyde dehydrogenase: LWF01_09220, LWF01_14580, LWF01_16355, LWF01_18455.
- Succinate semialdehyde => Succinate. Succinate semialdehyde + NADP+ + H2O <=> Succinate + NADPH + H+ (R00714, EC 1.2.1.16, 1.2.1.79). Catalysed by succinate-semialdehyde dehydrogenase / glutarate-semialdehyde dehydrogenase: LWF01_09220, LWF01_14580, LWF01_16355, LWF01_18455.
- Dopamine => 3,4-Dihydroxyphenylacetaldehyde. Dopamine + H2O + Oxygen <=> 3,4-Dihydroxyphenylacetaldehyde + Ammonia + Hydrogen peroxide (R04300, EC 1.4.3.21, 1.4.3.4). Catalysed by monoamine oxidase: LWF01_15740; primary-amine oxidase: LWF01_13100, LWF01_17465.
- 3-Methoxytyramine => 3-Methoxy-4-hydroxyphenylacetaldehyde. 3-Methoxytyramine + H2O + Oxygen <=> 3-Methoxy-4-hydroxyphenylacetaldehyde + Hydrogen peroxide + Ammonia (R04890, EC 1.4.3.4). Catalysed by monoamine oxidase: LWF01_15740.
- L-Noradrenaline => 3,4-Dihydroxymandelaldehyde. L-Noradrenaline + H2O + Oxygen <=> 3,4-Dihydroxymandelaldehyde + Ammonia + Hydrogen peroxide (R02532, EC 1.4.3.4). Catalysed by monoamine oxidase: LWF01_15740.
- L-Normetanephrine => 3-Methoxy-4-hydroxyphenylglycolaldehyde. L-Normetanephrine + H2O + Oxygen <=> 3-Methoxy-4-hydroxyphenylglycolaldehyde + Ammonia + Hydrogen peroxide (R04893, EC 1.4.3.4). Catalysed by monoamine oxidase: LWF01_15740.
- L-Adrenaline => 3,4-Dihydroxymandelaldehyde. L-Adrenaline + H2O + Oxygen <=> 3,4-Dihydroxymandelaldehyde + Methylamine + Hydrogen peroxide (R02919, EC 1.4.3.4). Catalysed by monoamine oxidase: LWF01_15740.
- L-Metanephrine => 3-Methoxy-4-hydroxyphenylglycolaldehyde. L-Metanephrine + H2O + Oxygen <=> 3-Methoxy-4-hydroxyphenylglycolaldehyde + Hydrogen peroxide + Methylamine (R04894, EC 1.4.3.4). Catalysed by monoamine oxidase: LWF01_15740.
- 3-Hydroxyphenylacetate => 3,4-Dihydroxyphenylacetate. 3-Hydroxyphenylacetate + Oxygen + NADH + H+ <=> 3,4-Dihydroxyphenylacetate + NAD+ + H2O (R03299, EC 1.14.14.9). Catalysed by 4-hydroxyphenylacetate 3-monooxygenase: LWF01_16600, hpaB.
- 3,4-Dihydroxyphenylethyleneglycol <=> 3,4-Dihydroxymandelaldehyde. 3,4-Dihydroxyphenylethyleneglycol + NAD+ <=> 3,4-Dihydroxymandelaldehyde + NADH + H+ (R04880, EC 1.1.1.1). Catalysed by S-(hydroxymethyl)glutathione dehydrogenase / alcohol dehydrogenase: LWF01_07495, LWF01_10620.

Name of this pathway: Tyrosine metabolism - Saxibacter everestensis
KEGG pathway sevr00350
Class: Metabolism > Amino acid metabolism
